Organism: Embleya hyalina. Proteins placed by automatic annotation (unreviewed entries).

Member: 3-hydroxyacyl-CoA dehydrogenase (EC 1.1.1.35). Genes: EHYA_07804 (A0A401YZQ4)
  a (3S)-3-hydroxyacyl-CoA + NAD(+) = a 3-oxoacyl-CoA + NADH + H(+) [RHEA:22432]
Other members. Genes: paaG_4 (EHYA_06557, A0A401YW89)

Pathway: fatty acid beta-oxidation (lipid metabolism) in Embleya hyalina.
